A KEGG organism pathway
Organism: Devosia salina (Prokaryotes > Bacteria > Alphaproteobacteria > Devosia)
Genes are placed on KEGG's reference pathway by orthology. The organism may not use every step.

Reactions:
- (2E)-5-Methylhexa-2,4-dienoyl-CoA => 3-Hydroxy-5-methylhex-4-enoyl-CoA. (2E)-5-Methylhexa-2,4-dienoyl-CoA + H2O <=> 3-Hydroxy-5-methylhex-4-enoyl-CoA (R08093, EC 4.2.1.17). Catalysed by 3-hydroxyacyl-CoA dehydrogenase / enoyl-CoA hydratase / 3-hydroxybutyryl-CoA epimerase: K1X15_17095.
- 3-Hydroxy-5-methylhex-4-enoyl-CoA => 5-Methyl-3-oxo-4-hexenoyl-CoA. 3-Hydroxy-5-methylhex-4-enoyl-CoA + NAD+ <=> 5-Methyl-3-oxo-4-hexenoyl-CoA + NADH + H+ (R08094, EC 1.1.1.35). Catalysed by 3-hydroxyacyl-CoA dehydrogenase / enoyl-CoA hydratase / 3-hydroxybutyryl-CoA epimerase: K1X15_17095.
- cis-2-Methyl-5-isopropylhexa-2,5-dienoyl-CoA => 3-Hydroxy-2,6-dimethyl-5-methylene-heptanoyl-CoA. cis-2-Methyl-5-isopropylhexa-2,5-dienoyl-CoA + H2O <=> 3-Hydroxy-2,6-dimethyl-5-methylene-heptanoyl-CoA (R06411, EC 4.2.1.17). Catalysed by 3-hydroxyacyl-CoA dehydrogenase / enoyl-CoA hydratase / 3-hydroxybutyryl-CoA epimerase: K1X15_17095.
- trans-2-Methyl-5-isopropylhexa-2,5-dienoyl-CoA => 3-Hydroxy-2,6-dimethyl-5-methylene-heptanoyl-CoA. trans-2-Methyl-5-isopropylhexa-2,5-dienoyl-CoA + H2O <=> 3-Hydroxy-2,6-dimethyl-5-methylene-heptanoyl-CoA (R06412, EC 4.2.1.17). Catalysed by 3-hydroxyacyl-CoA dehydrogenase / enoyl-CoA hydratase / 3-hydroxybutyryl-CoA epimerase: K1X15_17095.

Name of this pathway: Pinene, camphor and geraniol degradation - Devosia salina
KEGG pathway dsal00907
Class: Metabolism > Metabolism of terpenoids and polyketides
